Hyaluronan biosynthesis in Pheucticus melanocephalus

Class: Glycan biosynthesis. Proteins placed by automatic annotation (unreviewed entries).

Member: hyaluronan synthase (EC 2.4.1.212). Genes: Has2 (PHEMEL_R00600, A0A7K7D615)
  [hyaluronan](n) + UDP-N-acetyl-alpha-D-glucosamine = N-acetyl-beta-D-glucosaminyl-(1->4)-[hyaluronan](n) + UDP + H(+) [RHEA:20465]
  N-acetyl-beta-D-glucosaminyl-(1->4)-[hyaluronan](n) + UDP-alpha-D-glucuronate = [hyaluronan](n+1) + UDP + H(+) [RHEA:12528]
